Organism: Carpinus fangiana
Source: MapMan bin assignment (PLAZA 5.0)

Genes assigned to this bin (1):
- Cfa025050

MapMan bin: Protein homeostasis > autophagy > phagophore expansion > membrane shuttling > ATG9-2-18 membrane-recruiting complex > component ATG9
Identifier: 19.3.3.5.1.1
Parent bin: Protein homeostasis > autophagy > phagophore expansion > membrane shuttling > ATG9-2-18 membrane-recruiting complex
